Pathway: Purine metabolism - Corynebacterium atrinae
KEGG pathway catr00230
Organism: Corynebacterium atrinae (Prokaryotes > Bacteria > Actinomycetota > Corynebacterium)
Genes are placed on KEGG's reference pathway by orthology. The organism may not use every step.
Class: Metabolism > Nucleotide metabolism

[De novo purine biosynthesis, PRPP + glutamine => IMP (module M00048, complete in this genome)]
(1) 5-Phospho-alpha-D-ribose 1-diphosphate + L-Glutamine => 5-Phosphoribosylamine. 5-Phosphoribosylamine + Diphosphate + L-Glutamate <=> L-Glutamine + 5-Phospho-alpha-D-ribose 1-diphosphate + H2O (R01072, EC 2.4.2.14). Catalysed by amidophosphoribosyltransferase: purF (CATRI_11105).
(2) 5-Phosphoribosylamine => 5'-Phosphoribosylglycinamide. ATP + 5-Phosphoribosylamine + Glycine <=> ADP + Orthophosphate + 5'-Phosphoribosylglycinamide (R04144, EC 6.3.4.13). Catalysed by phosphoribosylamine---glycine ligase: purD (CATRI_11195).
(3) 5'-Phosphoribosylglycinamide => 5'-Phosphoribosyl-N-formylglycinamide. 10-Formyltetrahydrofolate + 5'-Phosphoribosylglycinamide <=> Tetrahydrofolate + 5'-Phosphoribosyl-N-formylglycinamide (R04325, EC 2.1.2.2). Catalysed by phosphoribosylglycinamide formyltransferase 1: purN (CATRI_03540). Alternatively: Formate + ATP + 5'-Phosphoribosylglycinamide <=> ADP + Orthophosphate + 5'-Phosphoribosyl-N-formylglycinamide (R06974, EC 6.3.1.21). Catalysed by phosphoribosylglycinamide formyltransferase 2: purT (CATRI_11790).
(4) 5'-Phosphoribosyl-N-formylglycinamide => 2-(Formamido)-N1-(5'-phosphoribosyl)acetamidine. ATP + 5'-Phosphoribosyl-N-formylglycinamide + L-Glutamine + H2O <=> ADP + Orthophosphate + 2-(Formamido)-N1-(5'-phosphoribosyl)acetamidine + L-Glutamate (R04463, EC 6.3.5.3). Catalysed by phosphoribosylformylglycinamidine synthase subunit PurS: CATRI_11160; phosphoribosylformylglycinamidine synthase subunit PurQ / glutaminase: purQ (CATRI_11155); phosphoribosylformylglycinamidine synthase subunit PurL: purL (CATRI_11150).
(5) 2-(Formamido)-N1-(5'-phosphoribosyl)acetamidine => Aminoimidazole ribotide. ATP + 2-(Formamido)-N1-(5'-phosphoribosyl)acetamidine <=> ADP + Orthophosphate + Aminoimidazole ribotide (R04208, EC 6.3.3.1). Catalysed by phosphoribosylformylglycinamidine cyclo-ligase: purM (CATRI_11100).
(6) Aminoimidazole ribotide => 5-Carboxyamino-1-(5-phospho-D-ribosyl)imidazole. ATP + Aminoimidazole ribotide + HCO3- <=> ADP + Orthophosphate + 5-Carboxyamino-1-(5-phospho-D-ribosyl)imidazole (R07404, EC 6.3.4.18). Catalysed by 5-(carboxyamino)imidazole ribonucleotide synthase: purK (CATRI_02760).
(7) 5-Carboxyamino-1-(5-phospho-D-ribosyl)imidazole <=> 1-(5-Phospho-D-ribosyl)-5-amino-4-imidazolecarboxylate (R07405, EC 5.4.99.18). Catalysed by 5-(carboxyamino)imidazole ribonucleotide mutase: purE (CATRI_02765).
(8) 1-(5-Phospho-D-ribosyl)-5-amino-4-imidazolecarboxylate <=> 1-(5'-Phosphoribosyl)-5-amino-4-(N-succinocarboxamide)-imidazole. ATP + 1-(5-Phospho-D-ribosyl)-5-amino-4-imidazolecarboxylate + L-Aspartate <=> ADP + Orthophosphate + 1-(5'-Phosphoribosyl)-5-amino-4-(N-succinocarboxamide)-imidazole (R04591, EC 6.3.2.6). Catalysed by phosphoribosylaminoimidazole-succinocarboxamide synthase: purC (CATRI_11180).
(9) 1-(5'-Phosphoribosyl)-5-amino-4-(N-succinocarboxamide)-imidazole <=> 1-(5'-Phosphoribosyl)-5-amino-4-imidazolecarboxamide. 1-(5'-Phosphoribosyl)-5-amino-4-(N-succinocarboxamide)-imidazole <=> Fumarate + 1-(5'-Phosphoribosyl)-5-amino-4-imidazolecarboxamide (R04559, EC 4.3.2.2). Catalysed by adenylosuccinate lyase: purB (CATRI_11185).
(10) 1-(5'-Phosphoribosyl)-5-amino-4-imidazolecarboxamide => 1-(5'-Phosphoribosyl)-5-formamido-4-imidazolecarboxamide. 10-Formyltetrahydrofolate + 1-(5'-Phosphoribosyl)-5-amino-4-imidazolecarboxamide <=> Tetrahydrofolate + 1-(5'-Phosphoribosyl)-5-formamido-4-imidazolecarboxamide (R04560, EC 2.1.2.3). Catalysed by phosphoribosylaminoimidazolecarboxamide formyltransferase / IMP cyclohydrolase: purH (CATRI_03545).
(11) 1-(5'-Phosphoribosyl)-5-formamido-4-imidazolecarboxamide <=> IMP. IMP + H2O <=> 1-(5'-Phosphoribosyl)-5-formamido-4-imidazolecarboxamide (R01127, EC 3.5.4.10). Catalysed by phosphoribosylaminoimidazolecarboxamide formyltransferase / IMP cyclohydrolase: purH.

[Guanine ribonucleotide biosynthesis, IMP => GDP,GTP (module M00050, complete in this genome)]
(1) IMP => Xanthosine 5'-phosphate. IMP + NAD+ + H2O <=> Xanthosine 5'-phosphate + NADH + H+ (R01130, EC 1.1.1.205). Catalysed by IMP dehydrogenase: guaB (CATRI_02400), CATRI_02405.
(2) Xanthosine 5'-phosphate => GMP. ATP + Xanthosine 5'-phosphate + Ammonia <=> AMP + Diphosphate + GMP (R01230, EC 6.3.5.2). Catalysed by GMP synthase (glutamine-hydrolysing): guaA1 (CATRI_02410), guaA2 (CATRI_06740), guaA3 (CATRI_06765). Alternatively: ATP + Xanthosine 5'-phosphate + L-Glutamine + H2O <=> AMP + Diphosphate + GMP + L-Glutamate (R01231, EC 6.3.5.2). Catalysed by GMP synthase (glutamine-hydrolysing): guaA1, guaA2, guaA3.
(3) GMP <=> GDP. ATP + GMP <=> ADP + GDP (R00332, EC 2.7.4.8). Catalysed by guanylate kinase: gmk (CATRI_06995).
(4) GDP <=> GTP. ATP + GDP <=> ADP + GTP (R00330, EC 2.7.4.6). Catalysed by nucleoside-diphosphate kinase: ndk (CATRI_09680).

[Adenine ribonucleotide biosynthesis, IMP => ADP,ATP (module M00049, complete in this genome)]
(1) IMP => N6-(1,2-Dicarboxyethyl)-AMP. GTP + IMP + L-Aspartate <=> GDP + Orthophosphate + N6-(1,2-Dicarboxyethyl)-AMP (R01135, EC 6.3.4.4). Catalysed by adenylosuccinate synthase: purA (CATRI_11795).
(2) N6-(1,2-Dicarboxyethyl)-AMP => AMP. N6-(1,2-Dicarboxyethyl)-AMP <=> Fumarate + AMP (R01083, EC 4.3.2.2). Catalysed by adenylosuccinate lyase: purB.
(3) AMP <=> ADP. ATP + AMP <=> 2 ADP (R00127, EC 2.7.4.3). Catalysed by adenylate kinase: adk (CATRI_02180).
(4) ADP <=> ATP. ATP + NDP <=> ADP + Nucleoside triphosphate (R00331, EC 2.7.4.6). Catalysed by nucleoside-diphosphate kinase: ndk.

[Deoxyribonucleotide biosynthesis, ADP/GDP/CDP/UDP => dATP/dGTP/dCTP/dUTP (module M00053, complete in this genome)]
(1) ADP => dADP. dADP + Thioredoxin disulfide + H2O <=> Thioredoxin + ADP (R02017, EC 1.17.4.1). Catalysed by ribonucleoside-diphosphate reductase alpha chain: nrdE2 (CATRI_10750); ribonucleoside-diphosphate reductase beta chain: nrdF2 (CATRI_10740).
(2) dADP <=> dATP. ATP + dADP <=> ADP + dATP (R01137, EC 2.7.4.6). Catalysed by nucleoside-diphosphate kinase: ndk.
(3) New starting compound: GDP => dGDP. dGDP + Thioredoxin disulfide + H2O <=> GDP + Thioredoxin (R02019, EC 1.17.4.1). Catalysed by ribonucleoside-diphosphate reductase alpha chain: nrdE2; ribonucleoside-diphosphate reductase beta chain: nrdF2.
(4) dGDP <=> dGTP. ATP + dGDP <=> ADP + dGTP (R01857, EC 2.7.4.6). Catalysed by nucleoside-diphosphate kinase: ndk.
(5) New starting compound: CDP => dCDP. dCDP + Thioredoxin disulfide + H2O <=> Thioredoxin + CDP (R02024, EC 1.17.4.1). Catalysed by ribonucleoside-diphosphate reductase alpha chain: nrdE2; ribonucleoside-diphosphate reductase beta chain: nrdF2.
(6) dCDP => dCTP. ATP + dCDP <=> ADP + dCTP (R02326, EC 2.7.4.6). Catalysed by nucleoside-diphosphate kinase: ndk.
(7) New starting compound: UDP => dUDP. dUDP + Thioredoxin disulfide + H2O <=> Thioredoxin + UDP (R02018, EC 1.17.4.1). Catalysed by ribonucleoside-diphosphate reductase alpha chain: nrdE2; ribonucleoside-diphosphate reductase beta chain: nrdF2.
(8) dUDP => dUTP. ATP + dUDP <=> ADP + dUTP (R02331, EC 2.7.4.6). Catalysed by nucleoside-diphosphate kinase: ndk.

[Adenine ribonucleotide degradation, AMP => Urate (module M00958, partly present)]
(1) AMP => IMP. Reaction R00181. No gene is listed for this step.
(2) IMP => Inosine. IMP + H2O <=> Inosine + Orthophosphate (R01126, EC 3.1.3.5). Catalysed by 5'-nucleotidase: nagD (CATRI_09175).
(3) From the substrate of step 1: AMP => Adenosine. AMP + H2O <=> Adenosine + Orthophosphate (R00183, EC 3.1.3.5). Catalysed by 5'-nucleotidase: nagD.
(4) Adenosine => Inosine. Adenosine + H2O <=> Inosine + Ammonia (R01560, EC 3.5.4.4). Catalysed by adenosine deaminase: CATRI_02625; purine-nucleoside/S-methyl-5'-thioadenosine phosphorylase / adenosine deaminase: yfiH (CATRI_08675).
(5) Inosine <=> Hypoxanthine. Inosine + Orthophosphate <=> Hypoxanthine + alpha-D-Ribose 1-phosphate (R01863, EC 2.4.2.1). Catalysed by purine-nucleoside phosphorylase: deoD (CATRI_01060); purine-nucleoside/S-methyl-5'-thioadenosine phosphorylase / adenosine deaminase: yfiH.
(6) Hypoxanthine => Xanthine. Reaction R01768 or R01769. No gene is listed for this step.
(7) Xanthine => Urate. Reaction R02103 or R02107. No gene is listed for this step.

[Guanine ribonucleotide degradation, GMP => Urate (module M00959, partly present)]
(1) GMP => Guanosine. GMP + H2O <=> Guanosine + Orthophosphate (R01227, EC 3.1.3.5). Catalysed by 5'-nucleotidase: nagD.
(2) Guanosine <=> Guanine. Guanosine + Orthophosphate <=> Guanine + alpha-D-Ribose 1-phosphate (R02147, EC 2.4.2.1). Catalysed by purine-nucleoside phosphorylase: deoD; purine-nucleoside/S-methyl-5'-thioadenosine phosphorylase / adenosine deaminase: yfiH.
(3) Guanine => Xanthine. Reaction R01676. No gene is listed for this step.
(4) Xanthine => Urate. Reaction R02103 or R02107. No gene is listed for this step.

[Further reactions]
* D-Ribose 5-phosphate => 5-Phospho-alpha-D-ribose 1-diphosphate. ATP + D-Ribose 5-phosphate <=> AMP + 5-Phospho-alpha-D-ribose 1-diphosphate (R01049, EC 2.7.6.1). Catalysed by ribose-phosphate pyrophosphokinase: prs (CATRI_03980).
* 1-(5'-Phosphoribosyl)-5-amino-4-imidazolecarboxamide <=> 5-Amino-4-imidazolecarboxyamide. 1-(5'-Phosphoribosyl)-5-amino-4-imidazolecarboxamide + Diphosphate <=> 5-Amino-4-imidazolecarboxyamide + 5-Phospho-alpha-D-ribose 1-diphosphate (R04378, EC 2.4.2.7). Catalysed by adenine phosphoribosyltransferase: apt (CATRI_07205).
* AMP => Adenine. AMP + H2O <=> Adenine + D-Ribose 5-phosphate (R00182, EC 3.2.2.4). Catalysed by AMP nucleosidase: amn (CATRI_00430).
* Hypoxanthine => IMP. IMP + Diphosphate <=> Hypoxanthine + 5-Phospho-alpha-D-ribose 1-diphosphate (R01132, EC 2.4.2.8). Catalysed by hypoxanthine phosphoribosyltransferase: hpt (CATRI_11585).
* Adenine <=> Deoxyadenosine. Deoxyadenosine + Orthophosphate <=> Adenine + 2-Deoxy-D-ribose 1-phosphate (R02557, EC 2.4.2.1). Catalysed by purine-nucleoside phosphorylase: deoD.
* dAMP <=> dADP. ATP + dAMP <=> ADP + dADP (R01547, EC 2.7.4.3). Catalysed by adenylate kinase: adk.
* dAMP <=> Deoxyadenosine. dAMP + H2O <=> Deoxyadenosine + Orthophosphate (R02088, EC 3.1.3.5). Catalysed by 5'-nucleotidase: nagD.
* Deoxyadenosine => Deoxyinosine. Deoxyadenosine + H2O <=> Deoxyinosine + Ammonia (R02556, EC 3.5.4.4). Catalysed by adenosine deaminase: CATRI_02625.
* Deoxyinosine <=> Hypoxanthine. Deoxyinosine + Orthophosphate <=> Hypoxanthine + 2-Deoxy-D-ribose 1-phosphate (R02748, EC 2.4.2.1). Catalysed by purine-nucleoside phosphorylase: deoD.
* AMP <=> Adenine. AMP + Diphosphate <=> Adenine + 5-Phospho-alpha-D-ribose 1-diphosphate (R00190, EC 2.4.2.7). Catalysed by adenine phosphoribosyltransferase: apt.
* Inosine => Hypoxanthine. Inosine + H2O <=> Hypoxanthine + D-Ribose (R01770, EC 3.2.2.2). Catalysed by inosine/uridine nucleosidase: rihB (CATRI_09180).
* Adenosine <=> Adenine. Adenosine + Orthophosphate <=> Adenine + alpha-D-Ribose 1-phosphate (R01561, EC 2.4.2.1). Catalysed by purine-nucleoside phosphorylase: deoD; purine-nucleoside/S-methyl-5'-thioadenosine phosphorylase / adenosine deaminase: yfiH.
* Xanthine => Xanthosine 5'-phosphate. Xanthosine 5'-phosphate + Diphosphate <=> Xanthine + 5-Phospho-alpha-D-ribose 1-diphosphate (R02142, EC 2.4.2.8). Catalysed by hypoxanthine phosphoribosyltransferase: hpt.
* Xanthosine 5'-phosphate => Xanthosine. Xanthosine 5'-phosphate + H2O <=> Xanthosine + Orthophosphate (R02719, EC 3.1.3.5). Catalysed by 5'-nucleotidase: nagD.
* Xanthosine <=> Xanthine. Xanthosine + Orthophosphate <=> Xanthine + alpha-D-Ribose 1-phosphate (R02297, EC 2.4.2.1). Catalysed by purine-nucleoside phosphorylase: deoD.
* ADP => P1,P4-Bis(5'-adenosyl)tetraphosphate. ADP + ATP <=> Orthophosphate + P1,P4-Bis(5'-adenosyl)tetraphosphate (R00126, EC 2.7.7.53). Catalysed by ATP adenylyltransferase: CATRI_07290.
* ATP => 3',5'-Cyclic AMP. ATP <=> 3',5'-Cyclic AMP + Diphosphate (R00089, EC 4.6.1.1). Catalysed by adenylate cyclase: cyaB (CATRI_01325).
* ATP => dATP. ATP + Formate <=> dATP + CO2 + H2O (R11634, EC 1.1.98.6). Catalysed by ribonucleoside-triphosphate reductase (formate): nrdD (CATRI_01900).
* Guanine => GMP. GMP + Diphosphate <=> Guanine + 5-Phospho-alpha-D-ribose 1-diphosphate (R01229, EC 2.4.2.8). Catalysed by hypoxanthine phosphoribosyltransferase: hpt.
* dGTP => dGMP. dGTP + H2O <=> dGMP + Diphosphate (R01855, EC 3.6.1.-). Catalysed by XTP/dITP diphosphohydrolase: CATRI_10650.
* dGMP <=> Deoxyguanosine. dGMP + H2O <=> Deoxyguanosine + Orthophosphate (R01968, EC 3.1.3.5). Catalysed by 5'-nucleotidase: nagD.
* dGMP <=> dGDP. ATP + dGMP <=> ADP + dGDP (R02090, EC 2.7.4.8). Catalysed by guanylate kinase: gmk.
* N6-Succino-2-amino-2'-deoxyadenylate => dZMP. N6-Succino-2-amino-2'-deoxyadenylate <=> dZMP + Fumarate (R12851, EC 4.3.2.2). Catalysed by adenylosuccinate lyase: purB.
* dZMP => dZDP. dZMP + ATP <=> dZDP + ADP (R12852, EC 2.7.4.8). Catalysed by guanylate kinase: gmk.
* dZDP => dZTP. dZDP + ATP <=> dZTP + ADP (R12853, EC 2.7.4.6). Catalysed by nucleoside-diphosphate kinase: ndk.
* Deoxyguanosine <=> Guanine. Deoxyguanosine + Orthophosphate <=> Guanine + 2-Deoxy-D-ribose 1-phosphate (R01969, EC 2.4.2.1). Catalysed by purine-nucleoside phosphorylase: deoD.
* dGTP => Deoxyguanosine. dGTP + H2O <=> Deoxyguanosine + Triphosphate (R01856, EC 3.1.5.1). Catalysed by dGTPase: dgt (CATRI_09240).
* GTP => Guanosine 3'-diphosphate 5'-triphosphate. ATP + GTP <=> AMP + Guanosine 3'-diphosphate 5'-triphosphate (R00429, EC 2.7.6.5). Catalysed by GTP diphosphokinase / guanosine-3',5'-bis(diphosphate) 3'-diphosphatase: relA (CATRI_07200).
* Guanosine 3'-diphosphate 5'-triphosphate <=> Guanosine 3',5'-bis(diphosphate). Guanosine 3'-diphosphate 5'-triphosphate + H2O <=> Guanosine 3',5'-bis(diphosphate) + Orthophosphate (R03409, EC 3.6.1.11, 3.6.1.40). Catalysed by exopolyphosphatase / guanosine-5'-triphosphate,3'-diphosphate pyrophosphatase: ppx (CATRI_01555), gppA (CATRI_04080).
* Guanosine 3',5'-bis(diphosphate) <=> GDP. Guanosine 3',5'-bis(diphosphate) + H2O <=> GDP + Diphosphate (R00336, EC 3.1.7.2). Catalysed by GTP diphosphokinase / guanosine-3',5'-bis(diphosphate) 3'-diphosphatase: relA.
* GTP => 3',5'-Cyclic GMP. GTP <=> 3',5'-Cyclic GMP + Diphosphate (R00434, EC 4.6.1.1). Catalysed by adenylate cyclase: cyaB.
* GTP => dGTP. GTP + Formate <=> dGTP + CO2 + H2O (R11633, EC 1.1.98.6). Catalysed by ribonucleoside-triphosphate reductase (formate): nrdD.
* IDP <=> ITP. ATP + IDP <=> ADP + ITP (R00722, EC 2.7.4.6). Catalysed by nucleoside-diphosphate kinase: ndk.
* ITP => IMP. ITP + H2O <=> IMP + Diphosphate (R00720, EC 3.6.1.66). Catalysed by XTP/dITP diphosphohydrolase: CATRI_10650.
* alpha-D-Ribose 1-phosphate <=> D-Ribose 5-phosphate (R01057, EC 5.4.2.2). Catalysed by phosphoglucomutase: pgm (CATRI_10895).
* XTP => Xanthosine 5'-phosphate. XTP + H2O <=> Xanthosine 5'-phosphate + Diphosphate (R02720, EC 3.6.1.66). Catalysed by XTP/dITP diphosphohydrolase: CATRI_10650.
* dIDP <=> dITP. ATP + dIDP <=> ADP + dITP (R03530, EC 2.7.4.6). Catalysed by nucleoside-diphosphate kinase: ndk.
* dITP => 2'-Deoxyinosine 5'-phosphate. dITP + H2O <=> 2'-Deoxyinosine 5'-phosphate + Diphosphate (R03531, EC 3.6.1.66). Catalysed by XTP/dITP diphosphohydrolase: CATRI_10650.
* Sulfate => Adenylyl sulfate. ATP + Sulfate <=> Diphosphate + Adenylyl sulfate (R00529, EC 2.7.7.4). Catalysed by sulfate adenylyltransferase subunit 1: cysNC (CATRI_12145); sulfate adenylyltransferase subunit 2: cysD (CATRI_12150).
* Adenylyl sulfate => P1,P4-Bis(5'-adenosyl)tetraphosphate. Adenylyl sulfate + ATP <=> Sulfate + P1,P4-Bis(5'-adenosyl)tetraphosphate (R01618, EC 2.7.7.53). Catalysed by ATP adenylyltransferase: CATRI_07290.

[Modules complete in this genome]
* De novo purine biosynthesis, PRPP + glutamine => IMP (M00048)
* Adenine ribonucleotide biosynthesis, IMP => ADP,ATP (M00049)
* Guanine ribonucleotide biosynthesis, IMP => GDP,GTP (M00050)
* Deoxyribonucleotide biosynthesis, ADP/GDP/CDP/UDP => dATP/dGTP/dCTP/dUTP (M00053)
* PRPP biosynthesis, ribose-5P => PRPP (M00005)
